tRNA modification in Marisediminicola antarctica ZS314

Genome GCF_009930795.1 (Actinomycetota); 22 of 67 orthologous groups present.

- DusA, tRNA-dihydrouridine synthase (COG0042; EC 1.3.1.91): BHD05_RS09485 (WP_161886214.1, 389 aa)
- MiaA, tRNA A37 N6-isopentenylltransferase MiaA (COG0324; EC 2.5.1.75): BHD05_RS13110 (WP_161886818.1, 318 aa)
- MiaB, tRNA A37 methylthiotransferase MiaB (COG0621; EC 2.8.4.3): BHD05_RS13115 (WP_161886819.1, 520 aa)
- TsaB, tRNA A37 threonylcarbamoyladenosine modification protein TsaB (COG1214): BHD05_RS04875 (WP_161885438.1, 210 aa)
- TsaC, tRNA A37 threonylcarbamoyladenosine synthetase subunit TsaC/SUA5/YrdC (COG0009; EC 2.7.7.87): BHD05_RS08360 (WP_161887437.1, 257 aa)
- TsaD, tRNA A37 threonylcarbamoyltransferase TsaD (COG0533; EC 2.3.1.234): BHD05_RS04885 (WP_161885440.1, 358 aa)
- TsaE, tRNA A37 threonylcarbamoyladenosine biosynthesis protein TsaE (COG0802): BHD05_RS04870 (WP_202614295.1, 162 aa)
- TrmD, tRNA G37 N-methylase TrmD (COG0336; EC 2.1.1.228): BHD05_RS14520 (WP_161887065.1, 235 aa)
- MnmA, tRNA U34 2-thiouridine synthase MnmA/TrmU, contains the PP-loop ATPase domain (COG0482; EC 2.8.1.13): BHD05_RS14305 (WP_161887029.1, 382 aa)
- PcnB, tRNA nucleotidyltransferase/poly(A) polymerase (COG0617; EC 2.7.7.72): BHD05_RS02000 (WP_161884936.1, 475 aa)
- Gcd14, tRNA A58 N-methylase Trm61 (COG2519; EC 2.1.1.220): BHD05_RS11385 (WP_161886536.1, 346 aa)
- SpoU, tRNA G18 (ribose-2'-O)-methylase SpoU (COG0566; EC 2.1.1.34): BHD05_RS00315 (WP_161884670.1, 267 aa), BHD05_RS02895 (WP_236966623.1, 213 aa), BHD05_RS05500 (WP_161885545.1, 343 aa), BHD05_RS10840 (WP_161886442.1, 265 aa), BHD05_RS13030 (WP_161886805.1, 273 aa)
- TadA, tRNA(Arg) A34 adenosine deaminase TadA (COG0590; EC 3.5.4.33): BHD05_RS00995 (WP_236966598.1, 150 aa), BHD05_RS06550 (WP_202614307.1, 158 aa)
- RluF, tRNA(Tyr)-35 pseudouridylate synthase RluF (COG1187): BHD05_RS12850 (WP_257792087.1, 292 aa)
- TilS, tRNA(Ile)-lysidine synthase TilS/MesJ or tRNA-C32 2-thiocytidine synthase TtcA (COG0037; EC 6.3.4.19;EC 2.8.1.-): BHD05_RS03785 (WP_161885249.1, 352 aa)
- Trm4, tRNA-C34 or C48 C5-methylase Trm4/Trm9 (COG0144; EC:2.1.1.229;EC 2.1.1.-): BHD05_RS10510 (WP_161886381.1, 488 aa)
- TrmA, tRNA/tmRNA/rRNA uracil-C5-methylase, TrmA/RlmC/RlmD family (COG2265; EC 2.1.1.35;EC 2.1.1.189;EC 2.1.1.190): BHD05_RS00045 (WP_161884623.1, 427 aa)
- CmoM, tRNA-U34 5-carboxymethoxyuridine methylase CmoM (COG2227; EC:2.1.1.-): BHD05_RS06200 (WP_161885665.1, 252 aa), BHD05_RS06565 (WP_161885716.1, 219 aa), BHD05_RS14020 (WP_161886976.1, 455 aa)
- TapT, tRNA-U47 aminocarboxypropyltransferase TapT (COG1187; EC:2.5.1.25): BHD05_RS12850 (WP_257792087.1, 292 aa)
- TrmR, tRNA 5-hydroxyU34 O-methylase TrmR/YrrM (COG4122; EC 2.1.1.-): BHD05_RS06915 (WP_161885778.1, 210 aa)
- TruA, tRNA-U38,U39,U40 pseudouridine synthase TruA (COG0101; EC 5.4.99.12): BHD05_RS04830 (WP_161887348.1, 315 aa)
- TruB, tRNA-U55 pseudouridine synthase TruB (COG0130; EC 5.4.99.25): BHD05_RS08720 (WP_161886088.1, 348 aa)
Not found in this genome: MiaE (COG4445), TcdA (COG1179), Bud32 (COG3642), Pcc1 (COG2892), Trm11 (COG1041), TrmB (COG0220), MnmC (COG4121), MnmE (COG0486), MnmG (COG0445), QueA (COG0809), QueC (COG0603), QueD (COG0720), QueE (COG0602), QueFC (COG0780), QueG (COG1600), CCA1 (COG1746), Cgi121 (COG1617), Pus10 (COG1258), SEN2 (COG1676), SelU (COG2603), Tan1 (COG1818), Tgt (COG0343), Thg1 (COG4021), TiaS (COG1571), TmcA (COG1444), TmcAL (COG1323), Trl1 (COG5324), Trm5 (COG2520), Trm7 (COG0293), TrmFO (COG1206), TrmJ (COG0565), Dcm (COG0270), CmoB (COG0500), TrmK (COG2384), TrmL (COG0219), TrmN6 (COG4123), TrmO (COG1720), TrmY (COG1901), Trm1 (COG1867), Trm10 (COG2419), Trm14 (COG0116), TruD (COG0585), Tyw1 (COG0731), Tyw3 (COG1590),  (COG2117)
